Pathway: Aminoacyl-tRNA biosynthesis - Colobus angolensis palliatus (Angola colobus)
KEGG pathway cang00970
Organism: Colobus angolensis palliatus (Angola colobus) (Eukaryotes > Animals > Mammals > Primates)
Projected from a reference pathway through KEGG orthologs, so not all of it need apply to this organism.
Class: Genetic Information Processing > Translation

## Reactions
  L-Tyrosine => L-Tyrosyl-tRNA(Tyr). ATP + L-Tyrosine + tRNA(Tyr) <=> AMP + Diphosphate + L-Tyrosyl-tRNA(Tyr) (R02918, EC 6.1.1.1). Catalysed by tyrosyl-tRNA synthetase: YARS2 (105521113), YARS1 (105521263).
  L-Alanine => L-Alanyl-tRNA. ATP + L-Alanine + tRNA(Ala) <=> AMP + Diphosphate + L-Alanyl-tRNA (R03038, EC 6.1.1.7). Catalysed by alanyl-tRNA synthetase: AARS2 (105524889), AARS1 (105526289).
  L-Arginine => L-Arginyl-tRNA(Arg). ATP + L-Arginine + tRNA(Arg) <=> AMP + Diphosphate + L-Arginyl-tRNA(Arg) (R03646, EC 6.1.1.19). Catalysed by arginyl-tRNA synthetase: RARS2 (105511756), RARS1 (105515818).
  L-Asparagine => L-Asparaginyl-tRNA(Asn). ATP + L-Asparagine + tRNA(Asn) <=> AMP + Diphosphate + L-Asparaginyl-tRNA(Asn) (R03648, EC 6.1.1.22). Catalysed by asparaginyl-tRNA synthetase: NARS2 (105509613), NARS1 (105517127).
  L-Asparaginyl-tRNA(Asn) => L-Aspartyl-tRNA(Asn). L-Asparaginyl-tRNA(Asn) + L-Glutamate + Orthophosphate + ADP <=> L-Aspartyl-tRNA(Asn) + L-Glutamine + ATP + H2O (R04212, EC 6.3.5.6). Catalysed by aspartyl-tRNA(Asn)/glutamyl-tRNA(Gln) amidotransferase subunit A: QRSL1 (105519488); aspartyl-tRNA(Asn)/glutamyl-tRNA(Gln) amidotransferase subunit B: GATB (105522083); aspartyl-tRNA(Asn)/glutamyl-tRNA(Gln) amidotransferase subunit C: GATC (105516359).
  L-Cysteine => L-Cysteinyl-tRNA(Cys). ATP + L-Cysteine + tRNA(Cys) <=> AMP + Diphosphate + L-Cysteinyl-tRNA(Cys) (R03650, EC 6.1.1.16). Catalysed by cysteinyl-tRNA synthetase: CARS1 (105503247), CARS2 (105505904).
  L-Glutamine => Glutaminyl-tRNA. ATP + L-Glutamine + tRNA(Gln) <=> AMP + Diphosphate + Glutaminyl-tRNA (R03652, EC 6.1.1.18). Catalysed by glutaminyl-tRNA synthetase: QARS1 (105509721).
  Glutaminyl-tRNA => L-Glutamyl-tRNA(Gln). Glutaminyl-tRNA + L-Glutamate + Orthophosphate + ADP <=> L-Glutamyl-tRNA(Gln) + L-Glutamine + ATP + H2O (R03905, EC 6.3.5.7). Catalysed by aspartyl-tRNA(Asn)/glutamyl-tRNA(Gln) amidotransferase subunit A: QRSL1; aspartyl-tRNA(Asn)/glutamyl-tRNA(Gln) amidotransferase subunit B: GATB; aspartyl-tRNA(Asn)/glutamyl-tRNA(Gln) amidotransferase subunit C: GATC.
  Glycine => Glycyl-tRNA(Gly). ATP + Glycine + tRNA(Gly) <=> AMP + Diphosphate + Glycyl-tRNA(Gly) (R03654, EC 6.1.1.14). Catalysed by glycyl-tRNA synthetase: GARS1 (105520310).
  L-Histidine => L-Histidyl-tRNA(His). ATP + L-Histidine + tRNA(His) <=> AMP + Diphosphate + L-Histidyl-tRNA(His) (R03655, EC 6.1.1.21). Catalysed by histidyl-tRNA synthetase: HARS2 (105510068), HARS1 (105510069).
  L-Isoleucine => L-Isoleucyl-tRNA(Ile). ATP + L-Isoleucine + tRNA(Ile) <=> AMP + Diphosphate + L-Isoleucyl-tRNA(Ile) (R03656, EC 6.1.1.5). Catalysed by isoleucyl-tRNA synthetase: IARS2 (105502796).
  L-Leucine => L-Leucyl-tRNA. ATP + L-Leucine + tRNA(Leu) <=> AMP + Diphosphate + L-Leucyl-tRNA (R03657, EC 6.1.1.4). Catalysed by leucyl-tRNA synthetase: LARS1 (105504182), LARS2 (105519324).
  L-Lysine => L-Lysyl-tRNA. ATP + L-Lysine + tRNA(Lys) <=> AMP + Diphosphate + L-Lysyl-tRNA (R03658, EC 6.1.1.6). Catalysed by lysyl-tRNA synthetase, class II: KARS1 (105514560).
  L-Methionine => L-Methionyl-tRNA. ATP + L-Methionine + tRNA(Met) <=> AMP + Diphosphate + L-Methionyl-tRNA (R03659, EC 6.1.1.10). Catalysed by methionyl-tRNA synthetase: MARS1 (105500504), MARS2 (105517437).
  L-Methionyl-tRNA + 10-Formyltetrahydrofolate <=> Tetrahydrofolate + N-Formylmethionyl-tRNA (R03940, EC 2.1.2.9). Catalysed by methionyl-tRNA formyltransferase: MTFMT (105510671).
  L-Phenylalanine => L-Phenylalanyl-tRNA(Phe). ATP + L-Phenylalanine + tRNA(Phe) <=> AMP + Diphosphate + L-Phenylalanyl-tRNA(Phe) (R03660, EC 6.1.1.20). Catalysed by phenylalanyl-tRNA synthetase alpha chain: FARSA (105520786), FARS2 (105526605); phenylalanyl-tRNA synthetase beta chain: FARSB (105518784).
  L-Proline => L-Prolyl-tRNA(Pro). ATP + L-Proline + tRNA(Pro) <=> AMP + Diphosphate + L-Prolyl-tRNA(Pro) (R03661, EC 6.1.1.15). Catalysed by prolyl-tRNA synthetase: PARS2 (105500711); bifunctional glutamyl/prolyl-tRNA synthetase: EPRS1 (105502793).
  L-Serine => L-Seryl-tRNA(Ser). ATP + L-Serine + tRNA(Ser) <=> AMP + Diphosphate + L-Seryl-tRNA(Ser) (R03662, EC 6.1.1.11). Catalysed by seryl-tRNA synthetase: SARS1 (105516097), SARS2 (105519143).
  L-Threonine => L-Threonyl-tRNA(Thr). ATP + L-Threonine + tRNA(Thr) <=> AMP + Diphosphate + L-Threonyl-tRNA(Thr) (R03663, EC 6.1.1.3). Catalysed by threonyl-tRNA synthetase: TARS2 (105508929), TARS1 (105519259), TARS3 (105522964).
  L-Tryptophan => L-Tryptophanyl-tRNA(Trp). ATP + L-Tryptophan + tRNA(Trp) <=> AMP + Diphosphate + L-Tryptophanyl-tRNA(Trp) (R03664, EC 6.1.1.2). Catalysed by tryptophanyl-tRNA synthetase: WARS2 (105505270), WARS1 (105518465).
  L-Valine => L-Valyl-tRNA(Val). ATP + L-Valine + tRNA(Val) <=> AMP + Diphosphate + L-Valyl-tRNA(Val) (R03665, EC 6.1.1.9). Catalysed by valyl-tRNA synthetase: VARS1 (105513755), VARS2 (105513947).
  L-Aspartate => L-Aspartyl-tRNA(Asp). tRNA(Asp) + L-Aspartate + ATP <=> L-Aspartyl-tRNA(Asp) + Diphosphate + AMP (R05577, EC 6.1.1.12). Catalysed by aspartyl-tRNA synthetase: DARS2 (105526366); aspartyl-tRNA synthetase: DARS1 (105508801).
  L-Glutamate => L-Glutamyl-tRNA(Glu). tRNA(Glu) + L-Glutamate + ATP <=> L-Glutamyl-tRNA(Glu) + Diphosphate + AMP (R05578, EC 6.1.1.17). Catalysed by glutamyl-tRNA synthetase: EARS2 (105523501); bifunctional glutamyl/prolyl-tRNA synthetase: EPRS1.
  L-Serine => L-Seryl-tRNA(Sec). ATP + L-Serine + tRNA(Sec) <=> AMP + Diphosphate + L-Seryl-tRNA(Sec) (R08218, EC 6.1.1.11). Catalysed by seryl-tRNA synthetase: SARS1, SARS2.
  L-Seryl-tRNA(Sec) => O-Phosphoseryl-tRNA(Sec). L-Seryl-tRNA(Sec) + ATP <=> O-Phosphoseryl-tRNA(Sec) + ADP (R08223, EC 2.7.1.164). Catalysed by O-phosphoseryl-tRNA(Sec) kinase: PSTK (105503351).
  O-Phosphoseryl-tRNA(Sec) => L-Selenocysteinyl-tRNA(Sec). O-Phosphoseryl-tRNA(Sec) + Selenophosphoric acid + H2O <=> L-Selenocysteinyl-tRNA(Sec) + 2 Orthophosphate (R08224, EC 2.9.1.2). Catalysed by O-phospho-L-seryl-tRNASec:L-selenocysteinyl-tRNA synthase: SEPSECS (105507229).
